Na+-translocating Fd:NADH oxidoreductase in Dysgonomonas HDW5A

Genome GCF_011299555.1 (Bacteroidota); 2 of 6 orthologous groups present.

- RnfC, Na+-translocating ferredoxin:NAD+ oxidoreductase  RNF, RnfC subunit (COG4656; EC 7.2.1.2): G7050_RS16890 (WP_166117437.1, 430 aa)
- RnfD, Na+-translocating ferredoxin:NAD+ oxidoreductase  RNF, RnfD subunit (COG4658; EC 7.2.1.2): G7050_RS16885 (WP_166117436.1, 359 aa)
Not found in this genome: RnfA (COG4657), RnfB (COG2878), RnfE (COG4660), RnfG (COG4659)
